# N-Glycan biosynthesis - Epinephelus lanceolatus (giant grouper)
KEGG pathway ely00510
Organism: Epinephelus lanceolatus (giant grouper) (Eukaryotes > Animals > Fishes > other Teleostei)
The steps and any description are KEGG's general ones. This genome's genes are matched to them by orthology.
Class: Metabolism > Glycan biosynthesis and metabolism

[N-glycan precursor biosynthesis (module M00055, complete in this genome)]
1) Dolichyl phosphate => N-Acetyl-D-glucosaminyldiphosphodolichol. UDP-N-acetyl-alpha-D-glucosamine + Dolichyl phosphate <=> UMP + N-Acetyl-D-glucosaminyldiphosphodolichol (R05969, EC 2.7.8.15). Catalysed by UDP-N-acetylglucosamine--dolichyl-phosphate N-acetylglucosaminephosphotransferase: dpagt1 (117261525).
2) N-Acetyl-D-glucosaminyldiphosphodolichol => N,N'-Chitobiosyldiphosphodolichol. UDP-N-acetyl-D-glucosamine + N-Acetyl-D-glucosaminyldiphosphodolichol <=> UDP + N,N'-Chitobiosyldiphosphodolichol (R05970, EC 2.4.1.141). Catalysed by beta-1,4-N-acetylglucosaminyltransferase: 117251680.
3) N,N'-Chitobiosyldiphosphodolichol => (GlcNAc)2 (Man)1 (PP-Dol)1. GDP-D-mannose + N,N'-Chitobiosyldiphosphodolichol <=> GDP + G00003 (R05972, EC 2.4.1.142). Catalysed by beta-1,4-mannosyltransferase: alg1 (117268034).
4) (GlcNAc)2 (Man)1 (PP-Dol)1 => (GlcNAc)2 (Man)2 (PP-Dol)1. GDP-D-mannose + G00003 <=> GDP + G00004 (R05973, EC 2.4.1.132). Catalysed by alpha-1,3/alpha-1,6-mannosyltransferase: alg2 (117266145).
5) (GlcNAc)2 (Man)2 (PP-Dol)1 => (GlcNAc)2 (Man)3 (PP-Dol)1. GDP-D-mannose + G00004 <=> GDP + G00005 (R06238, EC 2.4.1.257). Catalysed by alpha-1,3/alpha-1,6-mannosyltransferase: alg2.
6) (GlcNAc)2 (Man)3 (PP-Dol)1 => (GlcNAc)2 (Man)4 (PP-Dol)1. G00005 + GDP-D-mannose <=> G10526 + GDP (R06127, EC 2.4.1.131). Catalysed by alpha-1,2-mannosyltransferase: 117249389, alg11 (117249821).
7) (GlcNAc)2 (Man)4 (PP-Dol)1 => (GlcNAc)2 (Man)5 (PP-Dol)1. G10526 + GDP-D-mannose <=> G00006 + GDP (R06128, EC 2.4.1.131). Catalysed by alpha-1,2-mannosyltransferase: 117249389, alg11.
8) (GlcNAc)2 (Man)5 (PP-Dol)1 => (GlcNAc)2 (Man)6 (PP-Dol)1. Dolichyl phosphate D-mannose + G00006 <=> Dolichyl phosphate + G10595 (R06258, EC 2.4.1.258). Catalysed by alpha-1,3-mannosyltransferase: alg3 (117272230).
9) (GlcNAc)2 (Man)6 (PP-Dol)1 => (GlcNAc)2 (Man)7 (PP-Dol)1. Dolichyl phosphate D-mannose + G10595 <=> Dolichyl phosphate + G10596 (R06259, EC 2.4.1.259). Catalysed by alpha-1,2-mannosyltransferase: alg9 (117272094).
10) (GlcNAc)2 (Man)7 (PP-Dol)1 => (GlcNAc)2 (Man)8 (PP-Dol)1. Dolichyl phosphate D-mannose + G10596 <=> Dolichyl phosphate + G10597 (R06260, EC 2.4.1.260). Catalysed by alpha-1,6-mannosyltransferase: alg12 (117249287).
11) (GlcNAc)2 (Man)8 (PP-Dol)1 => (GlcNAc)2 (Man)9 (PP-Dol)1. Dolichyl phosphate D-mannose + G10597 <=> Dolichyl phosphate + G00007 (R06261, EC 2.4.1.261). Catalysed by alpha-1,2-mannosyltransferase: alg9.
12) From the substrate of step 1: Dolichyl phosphate => Dolichyl beta-D-glucosyl phosphate. UDP-glucose + Dolichyl phosphate <=> UDP + Dolichyl beta-D-glucosyl phosphate (R01005, EC 2.4.1.117). Catalysed by dolichyl-phosphate beta-glucosyltransferase: alg5 (117263682).
13) Dolichyl beta-D-glucosyl phosphate + (GlcNAc)2 (Man)9 (PP-Dol)1 => (Glc)1 (GlcNAc)2 (Man)9 (PP-Dol)1. Dolichyl D-glucosyl phosphate + G00007 <=> Dolichyl phosphate + G10598 (R06262, EC 2.4.1.267). Catalysed by alpha-1,3-glucosyltransferase: alg6 (117253445).
14) (Glc)1 (GlcNAc)2 (Man)9 (PP-Dol)1 => (Glc)2 (GlcNAc)2 (Man)9 (PP-Dol)1. Dolichyl D-glucosyl phosphate + G10598 <=> Dolichyl phosphate + G10599 (R06263, EC 2.4.1.265). Catalysed by alpha-1,3-glucosyltransferase: alg8 (117263209).
15) (Glc)2 (GlcNAc)2 (Man)9 (PP-Dol)1 => (Glc)3 (GlcNAc)2 (Man)9 (PP-Dol)1. Dolichyl D-glucosyl phosphate + G10599 <=> Dolichyl phosphate + G00008 (R06264, EC 2.4.1.256). Catalysed by alpha-1,2-glucosyltransferase: alg10 (117249306).

[N-glycan biosynthesis, complex type (module M00075, complete in this genome)]
1) (GlcNAc)3 (Man)5 (Asn)1 => (GlcNAc)3 (Man)3 (Asn)1. G00013 + 2 H2O <=> G00014 + 2 alpha-D-Mannose (R05984, EC 3.2.1.114). Catalysed by alpha-mannosidase II: man2a2 (117262193), man2a1 (117270133).
2) (GlcNAc)3 (Man)3 (Asn)1 => (GlcNAc)4 (Man)3 (Asn)1. UDP-N-acetyl-D-glucosamine + G00014 <=> UDP + G00015 (R05985, EC 2.4.1.143). Catalysed by alpha-1,6-mannosyl-glycoprotein beta-1,2-N-acetylglucosaminyltransferase: si:ch73-91k6.2 (117270410), mgat2 (117270422).
3) (GlcNAc)4 (Man)3 (Asn)1 => (GlcNAc)5 (Man)3 (Asn)1. UDP-N-acetyl-D-glucosamine + G00015 <=> UDP + G00019 (R05986, EC 2.4.1.144). Catalysed by beta-1,4-mannosyl-glycoprotein beta-1,4-N-acetylglucosaminyltransferase: mgat3b (117255410).
4) From the product of step 2: (GlcNAc)4 (Man)3 (Asn)1 => (GlcNAc)5 (Man)3 (Asn)1. UDP-N-acetyl-D-glucosamine + G00015 <=> UDP + G00020 (R05987, EC 2.4.1.145). Catalysed by alpha-1,3-mannosylglycoprotein beta-1,4-N-acetylglucosaminyltransferase A/B: mgat4a (117251420), mgat4b (117260769), 117261473.
5) (GlcNAc)5 (Man)3 (Asn)1 => (GlcNAc)6 (Man)3 (Asn)1. UDP-N-acetyl-D-glucosamine + G00020 <=> UDP + G00021 (R05991, EC 2.4.1.155). Catalysed by alpha-1,3(6)-mannosylglycoprotein beta-1,6-N-acetyl-glucosaminyltransferase: mgat5 (117249803), 117251389.
6) (GlcNAc)6 (Man)3 (Asn)1 => (GlcNAc)7 (Man)3 (Asn)1. Reaction R05992. No gene is listed for this step.
7) From the product of step 2: (GlcNAc)4 (Man)3 (Asn)1 => Core fucose. GDP-L-fucose + G00015 <=> GDP + Core fucose (R05988, EC 2.4.1.68). Catalysed by glycoprotein 6-alpha-L-fucosyltransferase: fut8b (117270912).
8) Core fucose => (Gal)2 (GlcNAc)4 (LFuc)1 (Man)3 (Asn)1. 2 UDP-D-galactose + Core fucose <=> 2 UDP + G00017 (R05989, EC 2.4.1.38). Catalysed by beta-1,4-galactosyltransferase 1: 117250533, 117250550, 117250570, b4galt1l (117256405), 117264448, 117264493, 117264494, 117265022, 117265080; beta-1,4-galactosyltransferase 2: b4galt2 (117272280); beta-1,4-galactosyltransferase 3: b4galt3 (117258391), 117265781.
9) (Gal)2 (GlcNAc)4 (LFuc)1 (Man)3 (Asn)1 => DS 3. 2 CMP-N-acetylneuraminate + G00017 <=> 2 CMP + DS 3 (R05990, EC 2.4.3.1). Catalysed by beta-galactoside alpha-2,6-sialyltransferase (sialyltransferase 1): st6gal1 (117270352).

[N-glycan precursor trimming (module M00073, complete in this genome)]
1) (Glc)3 (GlcNAc)2 (Man)9 (Asn)1 => (Glc)2 (GlcNAc)2 (Man)9 (Asn)1. H2O + G00009 <=> beta-D-Glucose + G00171 (R05979, EC 3.2.1.106). Catalysed by mannosyl-oligosaccharide glucosidase: mogs (117254577).
2) (Glc)2 (GlcNAc)2 (Man)9 (Asn)1 => (Glc)1 (GlcNAc)2 (Man)9 (Asn)1. H2O + G00171 <=> D-Glucose + G00010 (R05980, EC 3.2.1.207). Catalysed by mannosyl-oligosaccharide alpha-1,3-glucosidase: ganabb (117255317).
3) (Glc)1 (GlcNAc)2 (Man)9 (Asn)1 => (GlcNAc)2 (Man)9 (Asn)1. H2O + G00010 <=> D-Glucose + G00011 (R05981, EC 3.2.1.207). Catalysed by mannosyl-oligosaccharide alpha-1,3-glucosidase: ganabb.
4) (GlcNAc)2 (Man)9 (Asn)1 => (GlcNAc)2 (Man)8 (Asn)1. H2O + G00011 <=> D-Mannose + G10694 (R06722, EC 3.2.1.209). Catalysed by endoplasmic reticulum Man9GlcNAc2 1,2-alpha-mannosidase: man1b1b (117251930), man1b1a (117270132).
5) (GlcNAc)2 (Man)8 (Asn)1 => (GlcNAc)2 (Man)5 (Asn)1. G10694 + 3 H2O <=> G00012 + 3 D-Mannose (R12479, EC 3.2.1.113). Catalysed by mannosyl-oligosaccharide alpha-1,2-mannosidase: man1a2 (117251344), 117266098, man1a1 (117270811).

[Further reactions]
* (Glc)3 (GlcNAc)2 (Man)9 (PP-Dol)1 + Protein asparagine => Dolichyl diphosphate + (Glc)3 (GlcNAc)2 (Man)9 (Asn)1. Protein asparagine + G00008 <=> Dolichyl diphosphate + G00009 (R05976, EC 2.4.99.18). Catalysed by dolichyl-diphosphooligosaccharide---protein glycosyltransferase subunit 4: ost4 (117270959); dolichyl-diphosphooligosaccharide---protein glycosyltransferase: 117263646, stt3a (117269513); dolichyl-diphosphooligosaccharide---protein glycosyltransferase subunit 1 (ribophorin I): rpn1 (117257507); dolichyl-diphosphooligosaccharide---protein glycosyltransferase subunit 2 (ribophorin II): rpn2 (117257464); dolichyl-diphosphooligosaccharide---protein glycosyltransferase subunit DAD1/OST2: dad1 (117271717); dolichyl-diphosphooligosaccharide---protein glycosyltransferase subunit DDOST/WBP1: ddost (117257748); dolichyl-diphosphooligosaccharide---protein glycosyltransferase subunit MAGT1/TUSC3: tusc3 (117254585), magt1 (117261215); oligosaccharyltransferase complex subunit OSTC: ostc (117272730); transmembrane protein 258: tmem258 (117261742); dolichyl-diphosphooligosaccharide--protein glycosyltransferase subunit KCP2: krtcap2 (117265789).
* Dolichol => Dolichyl phosphate. CTP + Dolichol <=> CDP + Dolichyl phosphate (R01018, EC 2.7.1.108). Catalysed by dolichol kinase: dolk (117269665).
* GDP-mannose + Dolichyl phosphate => Dolichyl phosphate D-mannose. GDP-mannose + Dolichyl phosphate <=> GDP + Dolichyl phosphate D-mannose (R01009, EC 2.4.1.83). Catalysed by dolichol-phosphate mannosyltransferase: dpm1 (117257933); dolichol phosphate-mannose biosynthesis regulatory protein: dpm2 (117269191); dolichol-phosphate mannosyltransferase subunit 3: dpm3 (117263405).
* (GlcNAc)2 (Man)5 (Asn)1 => (GlcNAc)3 (Man)5 (Asn)1. UDP-N-acetyl-D-glucosamine + G00012 <=> UDP + G00013 (R05983, EC 2.4.1.101). Catalysed by alpha-1,3-mannosyl-glycoprotein beta-1,2-N-acetylglucosaminyltransferase: mgat1b (117263573), mgat1a (117265304).
* Dolichyl diphosphate => Dolichyl phosphate. Dolichyl diphosphate + H2O <=> Dolichyl phosphate + Orthophosphate (R01004, EC 3.6.1.43). Catalysed by dolichyldiphosphatase: dolpp1 (117269330).
* Polyprenol => Dolichol. Dolichol + NADP+ <=> Polyprenol + NADPH + H+ (R12299, EC 1.3.1.94). Catalysed by 3-oxo-5-alpha-steroid 4-dehydrogenase 3 / polyprenol reductase: srd5a3 (117253571).
* Polyprenol => ditrans,polycis-Polyprenal. Polyprenol + NAD+ <=> ditrans,polycis-Polyprenal + NADH + H+ (R13402, EC 1.1.1.441). Catalysed by polyprenol dehydrogenase [NAD(P)H]: dhrsx (117250172), 117251495.
* ditrans,polycis-Polyprenal => Dolichal. Dolichal + NADP+ <=> ditrans,polycis-Polyprenal + NADPH + H+ (R13444, EC 1.3.1.94). Catalysed by 3-oxo-5-alpha-steroid 4-dehydrogenase 3 / polyprenol reductase: srd5a3.
* Dolichal => Dolichol. Dolichol + NADP+ <=> Dolichal + NADPH + H+ (R13403, EC 1.1.1.441). Catalysed by polyprenol dehydrogenase [NAD(P)H]: dhrsx, 117251495.

[Interactions and regulation (reference wiring, genes placed by orthology)]
* Key: -> activation, -| inhibition, => induced expression, =| repressed expression, --- binding, -+- dissociation, ..> indirect effect, -/- lost interaction, ... state change.
* man1b1b/man1b1a is linked to man1a2/man1a1/117266098 [MAN1A_C] (relation type not given)
* man1a2/man1a1/117266098 [MAN1A_C] is linked to mgat1b/mgat1a (relation type not given)

[Other genes on the map]
* 117249972: beta-galactoside alpha-2,6-sialyltransferase 2-like [K00779; EC 2.4.3.1]

[Modules complete in this genome]
* N-glycan precursor biosynthesis (M00055)
* N-glycosylation by oligosaccharyltransferase (M00072)
* N-glycan precursor trimming (M00073)
* N-glycan biosynthesis, complex type (M00075)
